# ABC transporters - Corynebacterium suedekumii
KEGG pathway csue02010
Organism: Corynebacterium suedekumii (Prokaryotes > Bacteria > Actinomycetota > Corynebacterium)
The steps and any description are KEGG's general ones. This genome's genes are matched to them by orthology.
Only part of this genome's gene assignments is listed here.
Class: Environmental Information Processing > Membrane transport

The ATP-binding cassette (ABC) transporters form one of the largest known protein families, and are widespread in bacteria, archaea, and eukaryotes. They couple ATP hydrolysis to active transport of a wide variety of substrates such as ions, sugars, lipids, sterols, peptides, proteins, and drugs. The structure of a prokaryotic ABC transporter usually consists of three components; typically two integral membrane proteins each having six transmembrane segments, two peripheral proteins that bind and hydrolyze ATP, and a periplasmic (or lipoprotein) substrate-binding protein. Many of the genes for the three components form operons as in fact observed in many bacterial and archaeal genomes. On the other hand, in a typical eukaryotic ABC transporter, the membrane spanning protein and the ATP-binding protein are fused, forming a multi-domain protein with the membrane-spanning domain (MSD) and the nucleotide-binding domain (NBD).

Interactions and regulation (reference wiring, genes placed by orthology)
* Orthophosphate is linked to the complex of pstB + pstA + pstC + pstS (relation type not given).
* Nitrate/Nitrite/Cyanate is linked to the complex of QP029_10085 [nrtB] + QP029_10090 [nrtA] (relation type not given).
* Orthophosphoric monoester is linked to the complex of phnC + phnE + QP029_14135 [phnD] (relation type not given).
* Lipopolysaccharide is linked to the complex of QP029_04705 [wzt] + QP029_04710 [wzm] (relation type not given).
* Teichoic acid is linked to the complex of QP029_13680 [tagH] + QP029_13675 [tagG] (relation type not given).
* Hemine is linked to the complex of QP029_03650 [hrtA] + QP029_03655 [hrtB] (relation type not given).
* Fe3+ is linked to the complex of QP029_04215 [afuC]/QP029_09345 [afuC] + QP029_04225 [afuB]/QP029_09340 [afuB] + QP029_04230 [afuA]/QP029_09335 [afuA] (relation type not given).
* Molybdate is linked to the complex of QP029_09610 [modC] + modA (relation type not given).
* L-Glutamate is linked to the complex of gluA + QP029_12180 [gluD] + gluC + QP029_12170 [gluB] (relation type not given).
* Maltose/Maltodextrin is linked to ugpC/QP029_06820 [msmX] (relation type not given).
* Betaine/Choline/L-Proline is linked to the complex of QP029_02760 [opuA] + QP029_02750 [opuBD]/QP029_02755 [opuBD] + QP029_02745 [opuC] (relation type not given).
* Galactose oligosaccharide/Cyclomaltodextrin/Maltodextrin is linked to the complex of ugpC/QP029_06820 [msmX] + QP029_07385 [ganQ] + QP029_07390 [ganP] + QP029_07395 [cycB] (relation type not given).
* Melibiose/Raffinose/Isomaltotriose is linked to ugpC/QP029_06820 [msmX] (relation type not given).
* Mannitol/D-Sorbitol is linked to ugpC/QP029_06820 [msmX] (relation type not given).
* D-Methionine is linked to the complex of QP029_06445 [metN] + QP029_06440 [metI] + QP029_06450 [metQ]/QP029_08335 [metQ] (relation type not given).
* Sucrose/Maltose/alpha,alpha-Trehalose is linked to ugpC/QP029_06820 [msmX] (relation type not given).
* Oligopeptide is linked to the complex of QP029_09065 [oppF] + QP029_09060 [oppC] + QP029_09055 [oppB] + QP029_09050 [oppA] (relation type not given).
* alpha,alpha-Trehalose/Maltose is linked to the complex of QP029_06805 [thuG] + QP029_06810 [thuF] + QP029_06815 [thuE] (relation type not given).
* Cellobiose is linked to ugpC/QP029_06820 [msmX] (relation type not given).
* alpha-1,5-L-Arabinobiose/alpha-1,5-L-Arabinotriose/alpha-1,5-L-Arabinotetraose is linked to ugpC/QP029_06820 [msmX] (relation type not given).
* Chitobiose is linked to ugpC/QP029_06820 [msmX] (relation type not given).
* Coelichelin/Fe-enterobactin is linked to the complex of QP029_06550 [fagD] + QP029_06545 [fepD] (relation type not given).
* D-Glucose/D-Mannose is linked to ugpC/QP029_06820 [msmX] (relation type not given).
* Zinc cation/Manganese/Fe2+ is linked to QP029_13365 [troB] (relation type not given).
* Biotin is linked to the complex of QP029_12210 [bioN] + QP029_12205 [bioM] + QP029_12200 [bioY] (relation type not given).
* Biotin is linked to the complex of QP029_09040 [ecfT]/QP029_09395 [ecfT] + QP029_12200 [bioY] (relation type not given).

Genes
* QP029_04215: ABC transporter ATP-binding protein [K02010; EC 7.2.2.7]
* QP029_09345: ABC transporter ATP-binding protein [K02010; EC 7.2.2.7]
* QP029_04225: ABC transporter permease subunit [K02011]
* QP029_09340: iron ABC transporter permease [K02011]
* QP029_04230: ABC transporter substrate-binding protein [K02012]
* QP029_09335: extracellular solute-binding protein [K02012]
* QP029_09610: ATP-binding cassette domain-containing protein [K02017; EC 7.3.2.5]
* modA (QP029_09615): molybdate ABC transporter substrate-binding protein [K02020]
* pstB (QP029_01400): phosphate ABC transporter ATP-binding protein PstB [K02036; EC 7.3.2.1]
* pstC (QP029_01410): phosphate ABC transporter permease subunit PstC [K02037]
* pstA (QP029_01405): phosphate ABC transporter permease PstA [K02038]
* pstS (QP029_01415): phosphate ABC transporter substrate-binding protein PstS [K02040]
* phnC (QP029_14130): phosphonate ABC transporter ATP-binding protein [K02041; EC 7.3.2.2]
* phnE (QP029_14125): phosphonate ABC transporter, permease protein PhnE [K02042]
* QP029_14135: phosphate/phosphite/phosphonate ABC transporter substrate-binding protein [K02044]
* QP029_06445: methionine ABC transporter ATP-binding protein [K02071]
* QP029_06440: methionine ABC transporter permease [K02072]
* QP029_06450: MetQ/NlpA family ABC transporter substrate-binding protein [K02073]
* QP029_08335: MetQ/NlpA family ABC transporter substrate-binding protein [K02073]
* QP029_12200: biotin transporter BioY [K03523]
* QP029_02745: ABC transporter substrate-binding protein [K05845]
* QP029_02750: ABC transporter permease [K05846]
* QP029_02755: ABC transporter permease subunit [K05846]
* QP029_02760: ATP-binding cassette domain-containing protein [K05847; EC 7.6.2.9]
* QP029_04710: ABC transporter permease [K09690]
* QP029_04705: ABC transporter ATP-binding protein [K09691; EC 7.5.2.14]
* QP029_13675: ABC transporter permease [K09692]
* QP029_13680: ABC transporter ATP-binding protein [K09693; EC 7.5.2.4]
* ftsX (QP029_07300): permease-like cell division protein FtsX [K09811]
* ftsE (QP029_07295): cell division ATP-binding protein FtsE [K09812]
* QP029_03655: ABC transporter permease [K09813]
* QP029_03650: ATP-binding cassette domain-containing protein [K09814; EC 7.6.2.-]
* QP029_12170: glutamate ABC transporter substrate-binding protein [K10005]
* gluC (QP029_12175): glutamate ABC transporter permease GluC [K10006]
* QP029_12180: amino acid ABC transporter permease [K10007]
* gluA (QP029_12165): glutamate ABC transporter ATP-binding protein GluA [K10008; EC 7.4.2.1]
* QP029_06820: ATP-binding cassette domain-containing protein [K10112; EC 7.5.2.-]
* ugpC (QP029_07400): sn-glycerol-3-phosphate ABC transporter ATP-binding protein UgpC [K10112; EC 7.5.2.-]
* QP029_06815: ABC transporter substrate-binding protein [K10236]
* QP029_06810: sugar ABC transporter permease [K10237]
* QP029_06805: carbohydrate ABC transporter permease [K10238]
* QP029_09065: ABC transporter ATP-binding protein [K10823, K15583]
* QP029_13365: ABC transporter ATP-binding protein [K11710; EC 7.2.2.5]
* QP029_10090: ABC transporter substrate-binding protein [K15576]
* QP029_10085: ABC transporter permease [K15577]
* QP029_09050: ABC transporter substrate-binding protein [K15580]
* QP029_09055: ABC transporter permease [K15581]
* QP029_09060: ABC transporter permease [K15582]
* QP029_07395: extracellular solute-binding protein [K15770]
* QP029_07390: ABC transporter permease subunit [K15771]
* QP029_07385: sugar ABC transporter permease [K15772]
* QP029_12210: energy-coupling factor transporter transmembrane protein EcfT [K16783]
* QP029_12205: ABC transporter ATP-binding protein [K16784; EC 7.6.2.-]
* QP029_09040: energy-coupling factor transporter transmembrane component T [K16785]
* QP029_09395: energy-coupling factor transporter transmembrane component T [K16785]
* QP029_01810: ABC transporter ATP-binding protein [K20459]
* QP029_01815: ABC transporter permease [K20460]
* QP029_01820: ABC transporter permease [K20461]
* QP029_06545: iron ABC transporter permease [K23186]
* QP029_06550: iron-siderophore ABC transporter substrate-binding protein [K25286]
